Organism: Pseudohoeflea suaedae. Proteins placed by automatic annotation (unreviewed entries).

Member: apolipoprotein N-acyltransferase (EC 2.3.1.269). Genes: lnt (E2A64_02445, A0A4R5PN55)
  N-terminal S-1,2-diacyl-sn-glyceryl-L-cysteinyl-[lipoprotein] + a glycerophospholipid = N-acyl-S-1,2-diacyl-sn-glyceryl-L-cysteinyl-[lipoprotein] + a 2-acyl-sn-glycero-3-phospholipid + H(+) [RHEA:48228]

Pathway: lipoprotein biosynthesis (N-acyl transfer) (protein modification) in Pseudohoeflea suaedae.
